One subsystem of EMBL GEMs Mycobacterium kyorinense E861, a genome-scale metabolic model of Mycobacterium kyorinense E861: 4 reactions and 1 gene.
The model file names no subsystems; reactions are grouped by the subsystem or pathway that their identifiers have in BiGG, VMH, KEGG or MetaCyc, so a group may be only a fragment of its pathway.

reaction | equation | compartment | EC | gene rule | PMID
DCPDPS | Farnesyl diphosphate + 7 Isopentenyl diphosphate => 7 Diphosphate + (E,E,E,E,E,E,E,Z,Z) Decaprenyl diphosphate | cytosol | - | - | -
UDPDPS2 | Isopentenyl diphosphate + (E,E,E,E,E,E,E,Z,Z) Decaprenyl diphosphate => Diphosphate + Undecaprenyl diphosphate | cytosol | - | WP_065016213.1 | -
Decaprenyl synthase | Farnesyl diphosphate + 7 Isopentenyl diphosphate => 7 Diphosphate + All trans Decaprenyl diphosphate | cytosol | 2.5.1.91 | - | -
Undecaprenyl-diphosphate synthase | Isopentenyl diphosphate + All trans Decaprenyl diphosphate => Diphosphate + Undecaprenyl diphosphate | cytosol | - | WP_065016213.1 | -

Subsystem: Polyprenyl Metabolism